Gluconeogenesis in Photorhabdus australis subsp. thailandensis

Class: Carbohydrate biosynthesis. Proteins placed by automatic annotation (unreviewed entries).

Member: pyruvate, water dikinase (EC 2.7.9.2). Genes: ppsA_1 (Ppb6_01477, A0A1C0U610)
  pyruvate + ATP + H2O = phosphoenolpyruvate + AMP + phosphate + 2 H(+) [RHEA:11364]
Member: glucose-6-phosphate isomerase (EC 5.3.1.9). Genes: pgi (Ppb6_01368, A0A1C0U6E8)
  alpha-D-glucose 6-phosphate = beta-D-fructose 6-phosphate [RHEA:11816]
Member: triose-phosphate isomerase (EC 5.3.1.1). Genes: tpiA (Ppb6_00276, A0A1C0U8W4)
  D-glyceraldehyde 3-phosphate = dihydroxyacetone phosphate [RHEA:18585]
Member: phosphoenolpyruvate carboxykinase (ATP) (EC 4.1.1.49). Genes: pckA (Ppb6_00608, A0A1C0U8U6)
  oxaloacetate + ATP = phosphoenolpyruvate + ADP + CO2 [RHEA:18617]
